Path2Models BMID000000141857: Biotin metabolism
Organism: Exiguobacterium sp. (strain ATCC BAA-1283 / AT1b)
10 reactions and 8 genes.
The model assigns no subsystems; reactions are grouped by the KEGG pathway of their KEGG reaction, so a group may be only a fragment of its pathway. Arrows are two-way because the pipeline did not curate directions.

- H(+) + AMP + Holo-[carboxylase] ⇌ biotinyl-5'-AMP + Apo-[carboxylase] in the intracellular. Biotinyl-5'-AMP:apo-[carboxylase] ligase (AMP-forming) (EC 6.3.4.10, 6.3.4.11, 6.3.4.15, 6.3.4.9), encoded by EAT1b_3014.
- H(+) + ATP + biotin ⇌ diphosphate(3-) + biotinyl-5'-AMP in the intracellular. biotin:CoA ligase (AMP-forming) (EC 6.2.1.11, 6.3.4.10, 6.3.4.11, 6.3.4.15, 6.3.4.9), encoded by EAT1b_3014.
- H(+) + NADPH + 3-Ketoglutaryl-[acp] methyl ester ⇌ NADP(+) + 3-Hydroxyglutaryl-[acp] methyl ester in the intracellular. 3-hydroxyglutaryl-[acp]-methyl-ester:NADP+ oxidoreductase (EC 1.1.1.100), encoded by EAT1b_0434 or EAT1b_0681 or EAT1b_1301 or EAT1b_2885.
- H2O + Enoylglutaryl-[acp] methyl ester ⇌ 3-Hydroxyglutaryl-[acp] methyl ester in the intracellular. 3-hydroxyglutaryl-[acp]-methyl-ester hydro-lyase (EC 4.2.1.59), encoded by EAT1b_1292.
- H(+) + NADPH + Enoylglutaryl-[acp] methyl ester ⇌ NADP(+) + Glutaryl-[acp] methyl ester in the intracellular. glutaryl-[acp]-methyl-ester:NADP+ oxidoreductase (EC 1.3.1.10), encoded by EAT1b_2757.
- CO(2) + holo-[acyl-carrier protein] + 3-Ketopimeloyl-[acp] methyl ester ⇌ carboxyacetyl-[acyl-carrier protein] + Glutaryl-[acp] methyl ester in the intracellular. glutaryl-[acp]-methyl-ester:malonyl-[acyl-carrier protein] C-acyltransferase (decarboxylating) (EC 2.3.1.179, 2.3.1.41), encoded by EAT1b_2732.
- CO(2) + holo-[acyl-carrier protein] + 3-Ketoglutaryl-[acp] methyl ester ⇌ carboxyacetyl-[acyl-carrier protein] + Malonyl-[acp] methyl ester in the intracellular. malonyl-[acyl-carrier protein]-methyl-ester:malonyl-[acyl-carrier protein] C-acyltransferase (EC 2.3.1.179, 2.3.1.41), encoded by EAT1b_2732.
- H(+) + NADPH + 3-Ketopimeloyl-[acp] methyl ester ⇌ NADP(+) + 3-Hydroxypimeloyl-[acp] methyl ester in the intracellular. 3-hydroxypimeloyl-[acp]-methyl-ester:NADP+ oxidoreductase (EC 1.1.1.100), encoded by EAT1b_0434 or EAT1b_0681 or EAT1b_1301 or EAT1b_2885.
- H2O + Enoylpimeloyl-[acp] methyl ester ⇌ 3-Hydroxypimeloyl-[acp] methyl ester in the intracellular. 3-hydroxypimeloyl-[acp]-methyl-ester hydro-lyase (EC 4.2.1.59), encoded by EAT1b_1292.
- H(+) + NADPH + Enoylpimeloyl-[acp] methyl ester ⇌ Pimelyl-[acyl-carrier protein] methyl ester + NADP(+) in the intracellular. pimelyl-[acyl-carrier protein]-methyl-ester:NADP+ oxidoreductase (EC 1.3.1.10), encoded by EAT1b_2757.

Genes: EAT1b_3014, EAT1b_0434, EAT1b_0681, EAT1b_1301, EAT1b_2885, EAT1b_1292, EAT1b_2757, EAT1b_2732